Organism: Ammoniphilus oxalaticus. Proteins placed by automatic annotation (unreviewed entries).

Sub-pathway: IMP from 5-formamido-1-(5-phospho-D-ribosyl)imidazole-4-carboxamide
Step 1 of 1: IMP cyclohydrolase (EC 3.5.4.10); phosphoribosylaminoimidazolecarboxamide formyltransferase (EC 2.1.2.3). Genes: purH (BEP19_15525, A0A419SDC6)
  IMP + H2O = 5-formamido-1-(5-phospho-D-ribosyl)imidazole-4-carboxamide [RHEA:18445]
  (6R)-10-formyltetrahydrofolate + 5-amino-1-(5-phospho-beta-D-ribosyl)imidazole-4-carboxamide = 5-formamido-1-(5-phospho-D-ribosyl)imidazole-4-carboxamide + (6S)-5,6,7,8-tetrahydrofolate [RHEA:22192]

Sub-pathway: N(1)-(5-phospho-D-ribosyl)glycinamide from 5-phospho-alpha-D-ribose 1-diphosphate
Step 1 of 2: amidophosphoribosyltransferase (EC 2.4.2.14). Genes: purF (BEP19_15540, A0A419SDA1), purF (BEP19_08075, A0A419SJZ9)
  5-phospho-beta-D-ribosylamine + L-glutamate + diphosphate = 5-phospho-alpha-D-ribose 1-diphosphate + L-glutamine + H2O [RHEA:14905]
Step 2 of 2: phosphoribosylamine--glycine ligase (EC 6.3.4.13). Genes: purD (BEP19_15520, A0A419SDB5)
  5-phospho-beta-D-ribosylamine + glycine + ATP = N(1)-(5-phospho-beta-D-ribosyl)glycinamide + ADP + phosphate + H(+) [RHEA:17453]

Sub-pathway: N(2)-formyl-N(1)-(5-phospho-D-ribosyl)glycinamide from N(1)-(5-phospho-D-ribosyl)glycinamide (10-formyl THF route)
Step 1 of 1: phosphoribosylglycinamide formyltransferase 1 (EC 2.1.2.2). Genes: purN (BEP19_15530, A0A419SDR3)
  N(1)-(5-phospho-beta-D-ribosyl)glycinamide + (6R)-10-formyltetrahydrofolate = N(2)-formyl-N(1)-(5-phospho-beta-D-ribosyl)glycinamide + (6S)-5,6,7,8-tetrahydrofolate + H(+) [RHEA:15053]

Sub-pathway: 5-amino-1-(5-phospho-D-ribosyl)imidazole from N(2)-formyl-N(1)-(5-phospho-D-ribosyl)glycinamide
Step 1 of 2: phosphoribosylformylglycinamidine synthase (EC 6.3.5.3). Genes: purS (BEP19_15555, A0A419SD95), purL (BEP19_15545, A0A419SDM5)
  N(2)-formyl-N(1)-(5-phospho-beta-D-ribosyl)glycinamide + L-glutamine + ATP + H2O = 2-formamido-N(1)-(5-O-phospho-beta-D-ribosyl)acetamidine + L-glutamate + ADP + phosphate + H(+) [RHEA:17129]
Step 1 of 2: phosphoribosylformylglycinamidine synthase (EC 6.3.5.3); glutaminase (EC 3.5.1.2). Genes: purQ (BEP19_15550, A0A419SDE1)
  N(2)-formyl-N(1)-(5-phospho-beta-D-ribosyl)glycinamide + L-glutamine + ATP + H2O = 2-formamido-N(1)-(5-O-phospho-beta-D-ribosyl)acetamidine + L-glutamate + ADP + phosphate + H(+) [RHEA:17129]
  L-glutamine + H2O = L-glutamate + NH4(+) [RHEA:15889]
Step 2 of 2: phosphoribosylformylglycinamidine cyclo-ligase (EC 6.3.3.1). Genes: purM (BEP19_15535, A0A419SDB2)
  2-formamido-N(1)-(5-O-phospho-beta-D-ribosyl)acetamidine + ATP = 5-amino-1-(5-phospho-beta-D-ribosyl)imidazole + ADP + phosphate + H(+) [RHEA:23032]

Sub-pathway: 5-amino-1-(5-phospho-D-ribosyl)imidazole-4-carboxylate from 5-amino-1-(5-phospho-D-ribosyl)imidazole (N5-CAIR route)
Step 1 of 2: 5-(carboxyamino)imidazole ribonucleotide synthase (EC 6.3.4.18). Genes: purK (BEP19_15565, A0A419SDC9)
  5-amino-1-(5-phospho-beta-D-ribosyl)imidazole + hydrogencarbonate + ATP = 5-carboxyamino-1-(5-phospho-D-ribosyl)imidazole + ADP + phosphate + 2 H(+) [RHEA:19317]
Step 2 of 2: 5-(carboxyamino)imidazole ribonucleotide mutase (EC 5.4.99.18). Genes: purE (BEP19_15570, A0A419SDC4)
  5-carboxyamino-1-(5-phospho-D-ribosyl)imidazole + H(+) = 5-amino-1-(5-phospho-D-ribosyl)imidazole-4-carboxylate [RHEA:13193]

Sub-pathway: 5-amino-1-(5-phospho-D-ribosyl)imidazole-4-carboxamide from 5-amino-1-(5-phospho-D-ribosyl)imidazole-4-carboxylate
Step 1 of 2: phosphoribosylaminoimidazolesuccinocarboxamide synthase (EC 6.3.2.6). Genes: BEP19_13030 (A0A419SHN4)
  5-amino-1-(5-phospho-D-ribosyl)imidazole-4-carboxylate + L-aspartate + ATP = (2S)-2-[5-amino-1-(5-phospho-beta-D-ribosyl)imidazole-4-carboxamido]succinate + ADP + phosphate + 2 H(+) [RHEA:22628]
Step 2 of 2: adenylosuccinate lyase (EC 4.3.2.2). Genes: BEP19_15560 (A0A419SDY0)
  N(6)-(1,2-dicarboxyethyl)-AMP = fumarate + AMP [RHEA:16853]
  (2S)-2-[5-amino-1-(5-phospho-beta-D-ribosyl)imidazole-4-carboxamido]succinate = 5-amino-1-(5-phospho-beta-D-ribosyl)imidazole-4-carboxamide + fumarate [RHEA:23920]

Pathway: IMP biosynthesis via de novo pathway (purine metabolism) in Ammoniphilus oxalaticus.
